One subsystem of Gut microbiome atlas model msp_0317, a genome-scale metabolic model of unclassified Clostridiales 5 (metagenomic species pangenome msp_0317): 8 reactions.
The model file names no subsystems; reactions are grouped by the subsystem or pathway that their identifiers have in BiGG, VMH, KEGG or MetaCyc, so a group may be only a fragment of its pathway.

reaction | equation | compartment | EC | gene rule | PMID
UDP-N-acetylmuramoyl-L-alanyl-D-glutamyl-L-lysine:alanyl-D-alanine | ATP + Ala-Ala + UDP-N-acetylmuramoyl-L-alanyl-D-glutamyl-L-lysine => ADP + Phosphate + H+ + UDP-N-acetylmuramoyl-L-alanyl-D-glutamyl-L-lysyl-D-alanyl-D-alanine | cytosol | 6.3.2.10 | - | -
UDP-N-acetylmuramoyl-L-alanyl-D-glutamyl-L-lysine:alanyl-D-alanine | ATP + Ala-Ala + UDP-N-acetylmuramoyl-L-alanyl-gamma-D-glutamyl-L-lysine => ADP + Phosphate + H+ + UDPMurAc(oyl-L-Ala-D-gamma-Glu-L-Lys-D-Ala-D-Ala) | cytosol | 6.3.2.10 | - | -
UDPMurAc(oyl-L-Ala-D-gamma-Glu-L-Lys-D-Ala-D-Ala):undecaprenyl- | Undecaprenylphosphate + UDPMurAc(oyl-L-Ala-D-gamma-Glu-L-Lys-D-Ala-D-Ala) <=> UMP + MurAc(oyl-L-Ala-D-gamma-Glu-L-Lys-D-Ala-D-Ala)-diphospho- undecaprenol | cytosol | 2.7.8.13 | - | -
UDPMurAc(oyl-L-Ala-D-gamma-Glu-L-Lys-D-Ala-D-Ala):undecaprenyl- | Undecaprenylphosphate + UDP-N-acetylmuramoyl-L-alanyl-D-glutamyl-6-carboxy-L-lysyl-D-alanyl- D-alanine <=> UMP + Undecaprenyl-diphospho-N-acetylmuramoyl-L-alanyl-D-glutamyl-meso-2-6-diaminopimeloyl-D-alanyl-D-alanine | cytosol | 2.7.8.13 | - | -
UDP-N-acetylglucosamine-N-acetylmuramyl-(pentapeptide)pyrophosphoryl-undecaprenol N-acetylglucosamine transferase | UDP-N-acetylglucosamine + Undecaprenyl-diphospho-N-acetylmuramoyl-L-alanyl-D-glutamyl-meso-2-6-diaminopimeloyl-D-alanyl-D-alanine <=> UDP + Undecaprenyl-diphospho-N-acetylmuramoyl--N-acetylglucosamine-L-ala-D-glu-meso-2-6-diaminopimeloyl-D-ala-D-ala | cytosol | 2.4.1.227 | - | -
UDP-N-acetylglucosamine-N-acetylmuramyl-(pentapeptide)pyrophosphoryl-undecaprenol N-acetylglucosamine transferase | UDP-N-acetylglucosamine + MurAc(oyl-L-Ala-D-gamma-Glu-L-Lys-D-Ala-D-Ala)-diphospho- undecaprenol <=> UDP + Undecaprenyl-diphospho-N-acetylmuramoyl-(N-acetylglucosamine)-L-alanyl-gamma-D-glutamyl-L-lysyl-D-alanyl-D-alanine | cytosol | 2.4.1.227 | - | -
Undecaprenyl-diphospho-N-acetylmuramoyl-(N-acetylglucosamine)- | ATP + NH3 + Undecaprenyl-diphospho-N-acetylmuramoyl-(N-acetylglucosamine)-L-alanyl-gamma-D-glutamyl-L-lysyl-D-alanyl-D-alanine => ADP + Phosphate + H+ + Undecaprenyl-diphospho-N-acetylmuramoyl-(N-acetylglucosamine)-L-alanyl-D-isoglutaminyl-L-lysyl-D-alanyl-D-alanine | cytosol | 6.3.1.2 | - | -
Undecaprenyl-diphosphate phosphohydrolase | H2O + Bactoprenyl diphosphate => Phosphate + H+ + Undecaprenylphosphate | cytosol | 3.6.1.27 | - | -

Subsystem: Peptidoglycan biosynthesis